EMBL GEMs Treponema azotonutricium ZAS 9: Transport, extracellular
Organism: Treponema azotonutricium ZAS 9
21 reactions and 7 genes.
The model file names no subsystems; reactions are grouped by the subsystem or pathway that their identifiers have in BiGG, VMH, KEGG or MetaCyc, so a group may be only a fragment of its pathway.

- Acetaldehyde [extracellular space] ⇌ Acetaldehyde [cytosol]. Acetaldehyde reversible transport, spontaneous (no gene).
- Benzoate [extracellular space] ⇌ Benzoate [cytosol]. Benzoate transport (diffusion), spontaneous (no gene).
- CO2 [extracellular space] ⇌ CO2 [cytosol]. CO2 transporter via diffusion, spontaneous (no gene).
- Carbon monoxide [cytosol] ⇌ Carbon monoxide [extracellular space]. CO transporter via diffusion, no gene assigned.
- ATP [cytosol] + H2O [cytosol] + Meso-2,6-Diaminoheptanedioate [extracellular space] → Meso-2,6-Diaminoheptanedioate [cytosol] + ADP [cytosol] + H+ [cytosol] + Phosphate [cytosol]. M-diaminopimelic acid ABC transport, no gene assigned.
- H+ [extracellular space] + D-Lactate [extracellular space] ⇌ H+ [cytosol] + D-Lactate [cytosol]. D lactate transport via proton symport, no gene assigned.
- ATP [cytosol] + H2O [cytosol] + Deoxyribose [extracellular space] → ADP [cytosol] + H+ [cytosol] + Phosphate [cytosol] + Deoxyribose [cytosol]. Deoxyribose transport via ABC system, no gene assigned.
- L-Fucose [extracellular space] + H+ [extracellular space] ⇌ L-Fucose [cytosol] + H+ [cytosol]. L-fucose transport via proton symport, no gene assigned.
- Guanine [extracellular space] + H+ [extracellular space] → Guanine [cytosol] + H+ [cytosol]. Guanine reversible transport via proton symport, encoded by WP_015712308.1.
- H2O [extracellular space] ⇌ H2O [cytosol]. H2O transport via diffusion, encoded by WP_015709872.1 (can also be spontaneous).
- Hydrogen sulfide [extracellular space] ⇌ Hydrogen sulfide [cytosol]. H2St, spontaneous (no gene).
- H+ [extracellular space] + Hypoxanthine [extracellular space] → H+ [cytosol] + Hypoxanthine [cytosol]. Hypoxanthine reversible transport via proton symport, encoded by WP_015712308.1.
- H+ [extracellular space] + Potassium [extracellular space] → H+ [cytosol] + Potassium [cytosol]. Potassium reversible transport  via proton symport, encoded by WP_015711454.1 or WP_015713095.1.
- Sodium [cytosol] + H+ [extracellular space] → H+ [cytosol] + Sodium [extracellular space]. Sodium proton antiporter  HNA is 11, encoded by WP_052297621.1.
- Ammonium [extracellular space] ⇌ Ammonium [cytosol]. Ammonia reversible transport, encoded by WP_015712592.1 (can also be spontaneous).
- O2 [extracellular space] ⇌ O2 [cytosol]. O2 transport  diffusion, spontaneous (no gene).
- H+ [extracellular space] + L-Proline [extracellular space] ⇌ H+ [cytosol] + L-Proline [cytosol]. L proline reversible transport via proton symport, encoded by WP_015712467.1.
- Sodium [extracellular space] + L-Proline [extracellular space] → Sodium [cytosol] + L-Proline [cytosol]. Na+/Proline-L symporter, encoded by WP_015712467.1.
- Spermidine [cytosol] + H+ [extracellular space] → H+ [cytosol] + Spermidine [extracellular space]. Spermidine transport out via proton antiport, no gene assigned.
- H+ [extracellular space] + Thiamin [extracellular space] → H+ [cytosol] + Thiamin [cytosol]. Thiamine transport in via proton symport, no gene assigned.
- Xanthine [extracellular space] ⇌ Xanthine [cytosol]. Xanthine reversible transport, no gene assigned.

Genes: WP_015712308.1, WP_015709872.1, WP_015711454.1, WP_015713095.1, WP_052297621.1, WP_015712592.1, WP_015712467.1